Solute transport > carrier-mediated transport > MFS superfamily > SP family > hexose transporter (VGT)
Secale cereale, MapMan bin assignment (PLAZA 5.0)

Identifier: 24.2.2.1.2
Parent bin: Solute transport > carrier-mediated transport > MFS superfamily > SP family

Genes assigned to this bin (3):
- GWHGASIY002446
- GWHGASIY029580
- GWHGASIY029587
